A KEGG organism pathway
Organism: Candidatus Lokiarchaeum sp. GC14_75 (Prokaryotes > Archaea > Promethearchaeota > Lokiarchaeum)
Projected from a reference pathway through KEGG orthologs, so not all of it need apply to this organism.

## Reactions
UDP-glucose <=> UDP-glucuronate. UDP-glucose + H2O + 2 NAD+ <=> UDP-glucuronate + 2 NADH + 2 H+ (R00286, EC 1.1.1.22). Catalysed by UDPglucose 6-dehydrogenase: tuaD (Lokiarch_43230).
Xylitol <=> D-Xylulose. Xylitol + NAD+ <=> D-Xylulose + NADH + H+ (R01896, EC 1.1.1.14). Catalysed by L-iditol 2-dehydrogenase: tdh (Lokiarch_05080), yjmD (Lokiarch_23840), gutB_2 (Lokiarch_24390), gutB_3 (Lokiarch_49950).
D-Xylulose <=> D-Xylulose 5-phosphate. ATP + D-Xylulose <=> ADP + D-Xylulose 5-phosphate (R01639, EC 2.7.1.17). Catalysed by xylulokinase: xylB_1 (Lokiarch_25640), xylB_2 (Lokiarch_30300).
D-Altronate => 2-Dehydro-3-deoxy-D-gluconate. D-Altronate <=> 2-Dehydro-3-deoxy-D-gluconate + H2O (R01540, EC 4.2.1.7). Catalysed by altronate dehydratase small subunit: uxaA_1 (Lokiarch_27670); altronate dehydratase large subunit: uxaA_2 (Lokiarch_27680).
4-Deoxy-L-threo-hex-4-enopyranuronate <=> 5-Dehydro-4-deoxy-D-glucuronate (R13196, EC 4.2.99.25). Catalysed by unsaturated pyranuronate lyase: Lokiarch_04110.
D-Ribulose 1-phosphate <=> Glycerone phosphate + Glycolaldehyde (R12696, EC 4.1.2.17). Catalysed by L-fuculose-phosphate aldolase: fucA_1 (Lokiarch_47690), fucA_2 (Lokiarch_49870).

The pathway described above: Pentose and glucuronate interconversions - Candidatus Lokiarchaeum sp. GC14_75
KEGG pathway loki00040
Class: Metabolism > Carbohydrate metabolism
